Protein lipoylation via endogenous pathway in Fischerella major NIES-592

Class: Protein modification. Proteins placed by automatic annotation (unreviewed entries).

Sub-pathway: protein N(6)-(lipoyl)lysine from octanoyl-[acyl-carrier-protein]
Step 1 of 2: lipoyl(octanoyl) transferase (EC 2.3.1.181). Genes: lipB (NIES592_16300, A0A1U7GWS9)
  octanoyl-[ACP] + L-lysyl-[protein] = N(6)-octanoyl-L-lysyl-[protein] + holo-[ACP] + H(+) [RHEA:17665]
Step 2 of 2: lipoyl synthase (EC 2.8.1.8). Genes: lipA (NIES592_16665, A0A1U7GX38), lipA (NIES592_09305, A0A1U7H037)
  [[Fe-S] cluster scaffold protein carrying a second [4Fe-4S](2+) cluster] + N(6)-octanoyl-L-lysyl-[protein] + 2 oxidized [2Fe-2S]-[ferredoxin] + 2 S-adenosyl-L-methionine + 4 H(+) = [[Fe-S] cluster scaffold protein] + N(6)-[(R)-dihydrolipoyl]-L-lysyl-[protein] + 4 Fe(3+) + 2 hydrogen sulfide + 2 5'-deoxyadenosine + 2 L-methionine + 2 reduced [2Fe-2S]-[ferredoxin] [RHEA:16585]
